# Plant reproduction > seed maturation > transcription factor (LEC)

Organism: Beta vulgaris subsp. vulgaris
Source: MapMan bin assignment (MapMan store resource 534)

Genes assigned to this bin (1):
- bv8_184360_ryex

Identifier: 28.6.2
Parent bin: Plant reproduction > seed maturation
